Polypeptide chain elongation in Xanthomonas pisi

Class: Protein biosynthesis. Proteins placed by automatic annotation (unreviewed entries).

Other members. Genes: efp (XpiCFBP4643_14190, A0A2S7D1I8)
